Organism: Allium sativum
Source: MapMan bin assignment (PLAZA 5.0)

Subgroup 1 (59):
Asa0G01277 Asa0G02642 Asa0G03193 Asa0G03526 Asa0G03527 Asa0G04894 Asa1G00989 Asa1G01577 Asa1G04114 Asa2G01527 Asa2G01565 Asa2G04074 Asa2G04238 Asa2G05361 Asa2G06249 Asa2G06963 Asa3G00496 Asa3G01906 Asa3G03771 Asa4G00358 Asa4G00594 Asa4G00875 Asa4G02254 Asa4G02804 Asa4G03115
Asa4G04404 Asa4G04579 Asa4G04645 Asa5G00596 Asa5G02531 Asa5G03259 Asa5G04040 Asa5G04424 Asa5G04508 Asa5G05838 Asa6G00995 Asa6G01126 Asa6G03291 Asa6G03748 Asa7G01379 Asa7G01871 Asa7G01972 Asa7G02467 Asa7G03833 Asa7G05124 Asa7G05774 Asa7G06169 Asa7G06170 Asa7G06185 Asa7G07636
Asa8G00147 Asa8G00299 Asa8G00300 Asa8G00330 Asa8G03528 Asa8G03750 Asa8G04833 Asa8G05408 Asa8G06181

Subgroup 2 (7):
Asa2G05192, Asa2G05547, Asa2G05569, Asa2G07444, Asa2G07456, Asa8G03411, Asa8G04860

Subgroup 3 (4):
Asa7G01379, Asa8G00300, Asa8G00299, Asa4G01089

TGA activity (18):
Asa1G00060, Asa1G00911, Asa1G03650, Asa1G04637, Asa2G02159, Asa2G04763, Asa3G01297, Asa3G01569, Asa3G02709, Asa4G00607, Asa4G02800, Asa4G04341, Asa4G06569, Asa5G04454, Asa6G01159, Asa6G03561, Asa6G05151, Asa8G02357

MapMan bin: RNA biosynthesis > transcriptional regulation > bZIP  transcription factor superfamily
Identifier: 15.5.4
Parent bin: RNA biosynthesis > transcriptional regulation
Child terms with annotated genes: RNA biosynthesis > transcriptional regulation > bZIP  transcription factor superfamily > transcription factor (bZIP) (59); RNA biosynthesis > transcriptional regulation > bZIP  transcription factor superfamily > transcription factor (DOG) (7); RNA biosynthesis > transcriptional regulation > bZIP  transcription factor superfamily > transcription factor (HY5) (4); RNA biosynthesis > transcriptional regulation > bZIP  transcription factor superfamily > TGA transcription factor activity (18)
